MapMan bin: Vesicle trafficking > post-Golgi trafficking > vesicle tethering > TRAPP-II complex-specific components > component TRS120/VAN4
Species: Eragrostis curvula
Database: MapMan bin assignment (PLAZA 5.0)
Identifier: 22.3.4.6.1
Parent bin: Vesicle trafficking > post-Golgi trafficking > vesicle tethering > TRAPP-II complex-specific components

Genes assigned to this bin (1):
- EJB05_38856
